Organism: Psychrobacillus vulpis. Proteins placed by automatic annotation (unreviewed entries).

Sub-pathway: (S)-tetrahydrodipicolinate from L-aspartate
Step 1 of 4: aspartate kinase (EC 2.7.2.4). Genes: FG384_13075 (A0A544TPH0), FG384_10550 (A0A544TQZ4)
  L-aspartate + ATP = 4-phospho-L-aspartate + ADP [RHEA:23776]
Step 2 of 4: aspartate-semialdehyde dehydrogenase (EC 1.2.1.11). Genes: asd (FG384_05085, A0A544TU35)
  L-aspartate 4-semialdehyde + phosphate + NADP(+) = 4-phospho-L-aspartate + NADPH + H(+) [RHEA:24284]
Step 3 of 4: 4-hydroxy-tetrahydrodipicolinate synthase (EC 4.3.3.7). Genes: hpaI (FG384_14025, A0A544TP02), dapA (FG384_05090, A0A544TU49)
  L-aspartate 4-semialdehyde + pyruvate = (2S,4S)-4-hydroxy-2,3,4,5-tetrahydrodipicolinate + H2O + H(+) [RHEA:34171]
Step 4 of 4: 4-hydroxy-tetrahydrodipicolinate reductase (EC 1.17.1.8). Genes: dapB (FG384_11115, A0A544TQL3)
  (S)-2,3,4,5-tetrahydrodipicolinate + NAD(+) + H2O = (2S,4S)-4-hydroxy-2,3,4,5-tetrahydrodipicolinate + NADH + H(+) [RHEA:35323]
  (S)-2,3,4,5-tetrahydrodipicolinate + NADP(+) + H2O = (2S,4S)-4-hydroxy-2,3,4,5-tetrahydrodipicolinate + NADPH + H(+) [RHEA:35331]

Sub-pathway: DL-2,6-diaminopimelate from (S)-tetrahydrodipicolinate
Step 1 of 1: diaminopimelate dehydrogenase (EC 1.4.1.16). Genes: FG384_00985 (A0A544TVX7)
  meso-2,6-diaminopimelate + NADP(+) + H2O = (S)-2-amino-6-oxoheptanedioate + NH4(+) + NADPH + H(+) [RHEA:13561]

Sub-pathway: LL-2,6-diaminopimelate from (S)-tetrahydrodipicolinate (acetylase route)
Step 1 of 3: tetrahydrodipicolinate N-acetyltransferase (EC 2.3.1.89). Genes: dapD (FG384_01235, A0A544TVX6)
  (S)-2,3,4,5-tetrahydrodipicolinate + acetyl-CoA + H2O = L-2-acetamido-6-oxoheptanedioate + CoA [RHEA:13085]

Sub-pathway: LL-2,6-diaminopimelate from (S)-tetrahydrodipicolinate (succinylase route)
Step 3 of 3: succinyl-diaminopimelate desuccinylase (EC 3.5.1.18). Genes: FG384_07285 (A0A544TSW9)
  N-succinyl-(2S,6S)-2,6-diaminopimelate + H2O = (2S,6S)-2,6-diaminopimelate + succinate [RHEA:22608]

Sub-pathway: DL-2,6-diaminopimelate from LL-2,6-diaminopimelate
Step 1 of 1: diaminopimelate epimerase (EC 5.1.1.7). Genes: dapF (FG384_13135, A0A544TPL5)
  (2S,6S)-2,6-diaminopimelate = meso-2,6-diaminopimelate [RHEA:15393]

Sub-pathway: L-lysine from DL-2,6-diaminopimelate
Step 1 of 1: diaminopimelate decarboxylase (EC 4.1.1.20). Genes: lysA (FG384_05580, A0A544TUF6)
  meso-2,6-diaminopimelate + H(+) = L-lysine + CO2 [RHEA:15101]

Pathway: L-lysine biosynthesis via DAP pathway (amino-acid biosynthesis) in Psychrobacillus vulpis.
